Phosphatidylinositol phosphate biosynthesis in Schaalia odontolytica

Class: Phospholipid metabolism. Proteins placed by automatic annotation (unreviewed entries).

Member. Genes: APY09_08360 (A0A0V8RRD0)
  1,2-di-(9Z-octadecenoyl)-sn-glycero-3-cytidine-5'-diphosphate + 1D-myo-inositol 3-phosphate = 1,2-di-(9Z-octadecenoyl)-sn-glycero-3-phospho-(1D-myo-inositol-3-phosphate) + CMP + H(+) [RHEA:61216]
  a CDP-1,2-diacyl-sn-glycerol + 1D-myo-inositol 3-phosphate = a 1,2-diacyl-sn-glycero-3-phospho-(1D-myo-inositol-3-phosphate) + CMP + H(+) [RHEA:60504]
